EMBL GEMs Bacillus panaciterrae DSM 19096: Glyoxylate Metabolism
Organism: Bacillus panaciterrae DSM 19096
3 reactions and 3 genes.
The model file names no subsystems; reactions are grouped by the subsystem or pathway that their identifiers have in BiGG, VMH, KEGG or MetaCyc, so a group may be only a fragment of its pathway.

- ATP + (R)-Glycerate => 3-Phospho-D-glycerate + ADP + H+ in the cytosol. Glycerate kinase (EC 2.7.1.31), encoded by WP_028402781.1.
- Glyoxylate + H+ + NADH => Glycolate + NAD+ in the cytosol. Glycolate dehydrogenase (NAD) (EC 1.1.1.79), encoded by WP_028401382.1 or WP_081415060.1.
- Glyoxylate + H+ + NADPH => Glycolate + NADP+ in the cytosol. Glycolate dehydrogenase (NADP) (EC 1.1.1.79), encoded by WP_028401382.1 or WP_081415060.1.